A KEGG organism pathway
Organism: Anabaena sp. WA102 (Prokaryotes > Bacteria > Cyanobacteriota > Anabaena)
Derived from the reference map by orthology, which does not show that the pathway is active here.

[Reactions]
  L-Alanine <=> D-Alanine (R00401, EC 5.1.1.1). Catalysed by alanine racemase: AA650_08415.
  D-Alanine => D-Alanyl-D-alanine. ATP + 2 D-Alanine <=> ADP + Orthophosphate + D-Alanyl-D-alanine (R01150, EC 6.3.2.4). Catalysed by D-alanine-D-alanine ligase: AA650_13410.
  D-Glutamine => D-Glutamate. D-Glutamine + H2O <=> D-Glutamate + Ammonia (R01579, EC 3.5.1.2). Catalysed by glutaminase: AA650_10105; phosphoribosylformylglycinamidine synthase subunit PurQ / glutaminase: AA650_05920.
  D-Glutamate => UDP-N-acetylmuramoyl-L-alanyl-D-glutamate. ATP + UDP-N-acetylmuramoyl-L-alanine + D-Glutamate <=> ADP + Orthophosphate + UDP-N-acetylmuramoyl-L-alanyl-D-glutamate (R02783, EC 6.3.2.9). Catalysed by UDP-N-acetylmuramoylalanine--D-glutamate ligase: murD (AA650_08185).
  D-Glutamate => N-Acetyl-D-glutamate. D-Glutamate + Acetyl-CoA <=> N-Acetyl-D-glutamate + CoA (R13096, EC 2.3.1.-). Catalysed by D-glutamate N-acetyltransferase: AA650_10730.
  N-Acetyl-D-glutamate <=> N-Acetyl-L-glutamate (R13097, EC 5.1.1.25). Catalysed by L-Ala-D/L-Glu epimerase / N-acetyl-D-glutamate racemase: AA650_10735.
  L-Glutamate <=> D-Glutamate (R00260, EC 5.1.1.3). Catalysed by glutamate racemase: AA650_07690.
  LL-2,6-Diaminoheptanedioate <=> meso-2,6-Diaminoheptanedioate (R02735, EC 5.1.1.7). Catalysed by diaminopimelate epimerase: AA650_13265.
  meso-2,6-Diaminoheptanedioate => L-Lysine. meso-2,6-Diaminoheptanedioate <=> L-Lysine + CO2 (R00451, EC 4.1.1.20). Catalysed by diaminopimelate decarboxylase: AA650_00110, AA650_19585.

Name of this pathway: D-Amino acid metabolism - Anabaena sp. WA102
KEGG pathway awa00470
Class: Metabolism > Metabolism of other amino acids
